Phosphatidylethanolamine biosynthesis in Equus asinus

Class: Phospholipid metabolism. Proteins placed by automatic annotation (unreviewed entries).

Sub-pathway: phosphatidylethanolamine from ethanolamine
Step 2 of 3: ethanolamine-phosphate cytidylyltransferase (EC 2.7.7.14). Genes: PCYT2 (A0A8C4LAS1)
  phosphoethanolamine + CTP + H(+) = CDP-ethanolamine + diphosphate [RHEA:24592]

Not placed at a step:
Other members. Genes: PCYT2 (A0A8C4LAA4)
